Bile acid biosynthesis in Casuarius casuarius

Class: Lipid metabolism. Proteins placed by automatic annotation (unreviewed entries).

Other members. Genes: Cyp7a1 (CASCAS_R08143, A0A7K8N8Z7)
